Organism: Homo sapiens

Predicted complexes listed under this subunit:
[this subunit], BAHD1 [hu.MAP3]
[this subunit], C16orf87, PARP2 [hu.MAP3]
SAP18, [this subunit], RNPS1, GPATCH8 [hu.MAP]
ZNHIT1, [this subunit], SRCAP, BAHD1, H2BC1 [hu.MAP3]
[this subunit], BAHD1, H2BC1, H2BC13, MACROH2A2 [hu.MAP2]
ZNHIT1, YEATS4, [this subunit], SRCAP, JAZF1, H2BC1, H2BC13, ACTR6 [hu.MAP2]
PHF14, [this subunit], GON4L, MMS22L, MIER1, BAHD1, H2BC1, TONSL, CRAMP1 [hu.MAP2]
ZNHIT1, RBP1, [this subunit], SRCAP, H2BC26, BAHD1, H2BC1, ANP32E, CFDP1 [hu.MAP3]
ZNHIT1, YEATS4, ACTL6A, [this subunit], VPS72, ACTR6, MRGBP, RUVBL2, RUVBL1 [CFinder, Compleat]
[this subunit], ARID5B, GON4L, C16orf87, MIER3, H2AC21, MIER1, BAHD1, H2BC1, CRAMP1, H2BC13 [hu.MAP2]
ZNHIT1, DKC1, YEATS4, ACTL6A, [this subunit], VPS72, SHQ1, SRCAP, GCN1, KAT5, EP400, ACTR6, DMAP1, RUVBL2, RUVBL1 [Compleat, NetworkBlast]
ZNHIT1, YEATS4, ACTL6A, [this subunit], HSPA6, VPS72, SRCAP, KAT5, EP400, ACTR6, RPAP3, DMAP1, HELLS, RUVBL2, RUVBL1 [Compleat, NetworkBlast]
TERT, ZNHIT1, DKC1, YEATS4, ACTL6A, [this subunit], VPS72, INO80C, ACTR6, ACTR8, ACTR5, DMAP1, INO80, RUVBL2, RUVBL1 [Compleat, NetworkBlast]
ZNHIT1, YEATS4, ACTL6A, [this subunit], ACTG1, EEA1, VPS72, SRCAP, KAT5, KIF20B, ACTR6, DMAP1, MRGBP, RUVBL2, RUVBL1 [Compleat, NetworkBlast]
ZNHIT1, YEATS4, ACTL6A, [this subunit], ACTG1, VPS72, SRCAP, CREBBP, KAT5, ACTR6, DMAP1, MRGBP, CFDP1, RUVBL2, RUVBL1 [Compleat, NetworkBlast]
ZNHIT1, YEATS4, ACTL6A, [this subunit], VPS72, SRCAP, CREBBP, ERCC4, KAT5, TRNT1, ACTR6, DMAP1, CFDP1, RUVBL2, RUVBL1 [Compleat, NetworkBlast]
ZNHIT1, YEATS4, ACTL6A, [this subunit], MORF4L2, VPS72, KAT5, EP400, ACTR6, EPC1, DMAP1, MRGBP, CFDP1, RUVBL2, RUVBL1 [Compleat, NetworkBlast]
ZNHIT1, YEATS4, ACTL6A, [this subunit], H2BC3, EP300, SRCAP, KAT5, GATA5, ACTR6, DMAP1, MORF4L1, RUVBL2, RUVBL1, KLF2 [Compleat, NetworkBlast]
ZNHIT1, YEATS4, ACTL6A, [this subunit], VPS72, SRCAP, KAT5, EP400, ACTR6, DMAP1, MRGBP, PIH1D1, CFDP1, RUVBL2, RUVBL1 [Compleat, NetworkBlast]
ZNHIT1, YEATS4, ACTL6A, [this subunit], MAT2A, MORF4L2, VPS72, SRCAP, KAT5, ACTR6, BRD8, DMAP1, MRGBP, RUVBL2, RUVBL1 [Compleat, NetworkBlast]
ZNHIT1, YEATS4, ACTL6A, [this subunit], MORF4L2, VPS72, SRCAP, CREBBP, KAT5, ACTR6, EPC1, DMAP1, MRGBP, RUVBL2, RUVBL1 [Compleat, NetworkBlast]
ZNHIT1, YEATS4, ACTL6A, [this subunit], VPS72, SRCAP, KAT5, EP400, TANGO6, ACTR6, DMAP1, MRGBP, RUVBL2, RUVBL1, MAGED1 [Compleat, NetworkBlast]
ZNHIT1, COQ9, ACTL6B, YEATS4, ACTL6A, [this subunit], VPS72, INO80C, ACTR6, ACTR8, ACTR5, DMAP1, INO80, RUVBL2, RUVBL1 [Compleat, NetworkBlast]
ZNHIT1, ACTL6A, [this subunit], ACTG1, MORF4L2, VPS72, SRCAP, CREBBP, KAT5, ACTR6, DMAP1, CFDP1, YEATS2, RUVBL2, RUVBL1 [Compleat, NetworkBlast]
ZNHIT1, YEATS4, ACTL6A, [this subunit], HSPA1L, VPS72, INO80C, TANGO6, ACTR6, ACTR8, ACTR5, DMAP1, INO80, RUVBL2, RUVBL1 [Compleat, NetworkBlast]
PPM1G, RBP1, [this subunit], MCM4, MCM2, H2BC4, SSRP1, MCM6, ARID5B, GON4L, C16orf87, MIER3, MIER1, H2BC26, BAHD1, H2BC1, TONSL, CRAMP1, H2BC13, H2AJ, ANP32E, MACROH2A2, CDYL [hu.MAP3]
ZNHIT1, TNFSF13, YEATS4, ACTL6A, [this subunit], MYCL, NR2C1, MBTD1, VPS72, EPC2, FOXR2, SRCAP, JAZF1, NOPCHAP1, KAT5, EP400, DPCD, ACTR6, BRD8, EPC1, MEAF6, DMAP1, MRGBP, ING3, RUVBL2, RUVBL1, TRRAP [hu.MAP3]
ZNHIT1, TNFSF13, YEATS4, ACTL6A, MYC, RBP1, [this subunit], MYCL, NR2C1, MBTD1, MORF4L2, VPS72, EPC2, FOXR1, FOXR2, SRCAP, JAZF1, PALB2, H2BC26, NOPCHAP1, BAHD1, KAT5, H2BC1, MRFAP1L1, EP400, ANP32E, DPCD, ACTR6, BRD8, EPC1, MEAF6, DMAP1, MRGBP, ING3, MORF4L1, CFDP1, RUVBL2, RUVBL1, TRRAP, MRFAP1 [hu.MAP3]
PPM1G, ZNHIT1, ACTL6B, YEATS4, ACTL6A, MYC, [this subunit], MYCL, MCM4, KRT2, MCM2, MBTD1, MCM6, ARID5B, MORF4L2, VPS72, GON4L, EPC2, C16orf87, FOXR1, FOXR2, MMS22L, SRCAP, MIER3, JAZF1, PALB2, MIER1, H2BC26, NOPCHAP1, BAHD1, KAT6B, ING5, KAT5, H2BC1, TONSL, EHMT2, EP400, CRAMP1, ANP32E, DPCD, ACTR6, BRD8, EPC1, MEAF6, PLAC1, DMAP1, MRGBP, ING3, MORF4L1, CFDP1, BRPF3, RUVBL2, CDYL, RUVBL1, TRRAP [hu.MAP3]

Subunit: H2AZ1